EMBL GEMs Oceanibulbus indolifex HEL 45: Fatty acid activation
Organism: Oceanibulbus indolifex HEL 45
4 reactions and 3 genes.
The model file names no subsystems; reactions are grouped by the subsystem or pathway that their identifiers have in BiGG, VMH, KEGG or MetaCyc, so a group may be only a fragment of its pathway.

- ATP + CoA + Hexadecanoate (n-C16:0) -> AMP + Palmitoyl-CoA (n-C16:0CoA) + Diphosphate in the cytosol. Fatty acid  CoA ligase  hexadecanoate (EC 6.2.1.3), encoded by WP_007117859.1 or WP_007119205.1 or WP_007120053.1.
- ATP + CoA + Hexadecenoate (n-C16:1) -> AMP + Hexadecenoyl-CoA (n-C16:1CoA) + Diphosphate in the cytosol. Fatty acid  CoA ligase  hexadecenoate, encoded by WP_007119205.1 or WP_007120053.1.
- ATP + CoA + Octadecenoate (n-C18:1) -> AMP + Octadecenoyl-CoA (n-C18:1CoA) + Diphosphate in the cytosol. Fatty acid  CoA ligase  octadecenoate, encoded by WP_007119205.1 or WP_007120053.1.
- ATP + CoA + Octanoate (n-C8:0) -> AMP + Octanoyl-CoA (n-C8:0CoA) + Diphosphate in the cytosol. Fatty-acid--CoA ligase (octanoate) (EC 6.2.1.3), no gene assigned.